Regulon: Manes.17G016500 targets
Species: Manihot esculenta
Database: PlantRegMap
Method: promoter scan with the factor's binding motif, no further support

Genes with the motif in their promoter (321):
Manes.03G007600 Manes.15G130400 Manes.05G103100 Manes.03G084000 Manes.08G059700 Manes.18G031100 Manes.06G065100 Manes.S063300 Manes.16G090100 Manes.02G157200 Manes.18G115600 Manes.03G051200 Manes.S072000 Manes.01G108700 Manes.13G015100 Manes.18G071200 Manes.15G189600 Manes.15G081100 Manes.03G097300 Manes.12G020200 Manes.12G120800 Manes.07G129300 Manes.01G241500 Manes.04G093200 Manes.13G009100
Manes.07G047800 Manes.S098300 Manes.06G102000 Manes.12G013300 Manes.06G165300 Manes.02G077900 Manes.06G048900 Manes.12G002900 Manes.05G178800 Manes.16G052700 Manes.04G158900 Manes.17G031900 Manes.05G065100 Manes.09G009500 Manes.01G022100 Manes.03G187200 Manes.08G062500 Manes.06G082500 Manes.08G083600 Manes.05G206700 Manes.15G091700 Manes.01G128100 Manes.05G121000 Manes.15G146800 Manes.12G050200
Manes.10G147000 Manes.18G105500 Manes.07G130200 Manes.07G074900 Manes.12G002600 Manes.10G021100 Manes.16G090800 Manes.12G029300 Manes.10G141700 Manes.05G059400 Manes.02G146600 Manes.17G051500 Manes.18G061800 Manes.02G130900 Manes.14G064000 Manes.11G122900 Manes.14G012300 Manes.12G087300 Manes.01G234400 Manes.17G053300 Manes.04G118100 Manes.06G029100 Manes.13G086100 Manes.11G121400 Manes.15G024600
Manes.08G099200 Manes.02G050500 Manes.01G004200 Manes.12G099000 Manes.11G100100 Manes.05G042000 Manes.17G091000 Manes.11G032200 Manes.03G152200 Manes.06G108800 Manes.11G148100 Manes.15G040800 Manes.18G051400 Manes.14G086400 Manes.09G130200 Manes.01G126300 Manes.01G188300 Manes.08G139100 Manes.05G181800 Manes.10G061700 Manes.14G128800 Manes.S045800 Manes.05G131100 Manes.10G127900 Manes.12G009100
Manes.16G090500 Manes.15G167300 Manes.08G092700 Manes.01G108800 Manes.18G093200 Manes.01G186500 Manes.S058000 Manes.07G033200 Manes.18G061400 Manes.18G144300 Manes.16G076600 Manes.03G128100 Manes.S111600 Manes.15G098500 Manes.11G008800 Manes.02G108700 Manes.11G032900 Manes.05G072600 Manes.06G080100 Manes.04G084100 Manes.15G017600 Manes.02G110800 Manes.S016100 Manes.09G048300 Manes.16G015800
Manes.15G175100 Manes.18G096600 Manes.15G184700 Manes.17G117600 Manes.07G069200 Manes.10G025800 Manes.09G118300 Manes.03G095500 Manes.03G146300 Manes.08G093200 Manes.14G064100 Manes.S047100 Manes.08G173800 Manes.08G112800 Manes.09G112100 Manes.17G054400 Manes.07G126400 Manes.02G126300 Manes.04G111000 Manes.10G148600 Manes.12G009500 Manes.12G120900 Manes.03G106100 Manes.05G123700 Manes.13G128100
Manes.17G104000 Manes.08G011100 Manes.04G088500 Manes.18G059700 Manes.S098800 Manes.14G156900 Manes.09G087800 Manes.18G053100 Manes.01G051700 Manes.11G060900 Manes.09G124900 Manes.12G019400 Manes.09G042800 Manes.10G136100 Manes.10G153600 Manes.09G007100 Manes.04G032300 Manes.02G195700 Manes.05G020800 Manes.06G052600 Manes.S092500 Manes.14G122000 Manes.03G082100 Manes.06G078700 Manes.02G224900
Manes.11G038700 Manes.08G092900 Manes.07G111000 Manes.10G072000 Manes.14G077800 Manes.14G130300 Manes.01G088300 Manes.10G010000 Manes.10G084000 Manes.02G083500 Manes.16G052600 Manes.18G143500 Manes.02G063700 Manes.17G011800 Manes.S057900 Manes.S042700 Manes.16G019500 Manes.05G026700 Manes.07G036900 Manes.17G114700 Manes.12G031300 Manes.08G167700 Manes.02G087100 Manes.08G154600 Manes.01G186900
Manes.04G155400 Manes.S110500 Manes.10G124300 Manes.14G031400 Manes.16G022300 Manes.08G007800 Manes.17G032100 Manes.S000100 Manes.16G083000 Manes.13G077300 Manes.17G016800 Manes.14G156100 Manes.04G136900 Manes.02G063100 Manes.14G106900 Manes.15G053600 Manes.09G026600 Manes.01G113200 Manes.03G141300 Manes.16G019800 Manes.16G110900 Manes.01G107800 Manes.13G029600 Manes.09G092200 Manes.13G138100
Manes.03G177600 Manes.01G267500 Manes.06G062700 Manes.11G032800 Manes.09G098800 Manes.06G156600 Manes.16G030600 Manes.05G173700 Manes.01G001500 Manes.12G081200 Manes.11G133000 Manes.09G164700 Manes.15G045300 Manes.14G097200 Manes.15G136300 Manes.05G139500 Manes.02G051600 Manes.S016000 Manes.03G114400 Manes.08G032500 Manes.09G089300 Manes.01G025000 Manes.16G012700 Manes.14G105300 Manes.07G129200
Manes.05G086000 Manes.05G154600 Manes.06G047900 Manes.03G209100 Manes.02G132100 Manes.02G092400 Manes.15G186200 Manes.02G165200 Manes.02G127700 Manes.06G105900 Manes.07G067000 Manes.05G010800 Manes.14G128700 Manes.06G106900 Manes.11G065200 Manes.04G164600 Manes.10G142200 Manes.12G057000 Manes.02G193000 Manes.01G156300 Manes.05G084200 Manes.09G164600 Manes.02G101900 Manes.04G011100 Manes.17G049800
Manes.14G079000 Manes.01G186800 Manes.02G177000 Manes.15G042600 Manes.18G056800 Manes.10G040900 Manes.08G148000 Manes.02G091100 Manes.01G019400 Manes.02G187000 Manes.06G057100 Manes.15G164300 Manes.13G113700 Manes.17G067900 Manes.17G051700 Manes.06G017300 Manes.07G074800 Manes.05G089100 Manes.15G116100 Manes.12G102400 Manes.18G091900 Manes.08G169500 Manes.08G093800 Manes.18G146500 Manes.08G098100
Manes.11G111300 Manes.17G097800 Manes.09G082700 Manes.17G078100 Manes.09G087600 Manes.02G193100 Manes.15G092900 Manes.01G134100 Manes.13G151500 Manes.12G096000 Manes.08G068300 Manes.15G124400 Manes.15G149700 Manes.02G186500 Manes.04G032600 Manes.09G169400 Manes.S002400 Manes.05G003900 Manes.03G099000 Manes.18G044600 Manes.17G039000
